Methane metabolism - Grimontia hollisae
KEGG pathway gho00680
Organism: Grimontia hollisae (Prokaryotes > Bacteria > other Gammaproteobacteria > Grimontia)
The steps and any description are KEGG's general ones. This genome's genes are matched to them by orthology.
Class: Metabolism > Energy metabolism

## Serine biosynthesis, glycerate-3P => serine (module M00020, complete in this genome)
(1) 3-Phospho-D-glycerate => 3-Phosphonooxypyruvate. 3-Phospho-D-glycerate + NAD+ <=> 3-Phosphonooxypyruvate + NADH + H+ (R01513, EC 1.1.1.95). Catalysed by D-3-phosphoglycerate dehydrogenase / 2-oxoglutarate reductase: AL542_06810.
(2) 3-Phosphonooxypyruvate => O-Phospho-L-serine. O-Phospho-L-serine + 2-Oxoglutarate <=> 3-Phosphonooxypyruvate + L-Glutamate (R04173, EC 2.6.1.52). Catalysed by phosphoserine aminotransferase: AL542_14735.
(3) O-Phospho-L-serine => L-Serine. O-Phospho-L-serine + H2O <=> L-Serine + Orthophosphate (R00582, EC 3.1.3.3). Catalysed by phosphoserine phosphatase: serB (AL542_12750).

## Formaldehyde assimilation, serine pathway (module M00346, partly present)
(1) Glycine => L-Serine. 5,10-Methylenetetrahydrofolate + Glycine + H2O <=> Tetrahydrofolate + L-Serine (R00945, EC 2.1.2.1). Catalysed by glycine hydroxymethyltransferase: glyA (AL542_13125).
(2) L-Serine => Hydroxypyruvate. L-Serine + Glyoxylate <=> Hydroxypyruvate + Glycine (R00588, EC 2.6.1.45). Catalysed by alanine-glyoxylate transaminase / serine-glyoxylate transaminase / serine-pyruvate transaminase: AL542_07960.
(3) Hydroxypyruvate => D-Glycerate. D-Glycerate + NAD+ <=> Hydroxypyruvate + NADH + H+ (R01388, EC 1.1.1.29). Catalysed by glycerate dehydrogenase: AL542_11680.
(4) D-Glycerate => 2-Phospho-D-glycerate. Reaction R08572. No gene is listed for this step.
(5) 2-Phospho-D-glycerate <=> Phosphoenolpyruvate. 2-Phospho-D-glycerate <=> Phosphoenolpyruvate + H2O (R00658, EC 4.2.1.11). Catalysed by enolase 1/2/3: AL542_06860.
(6) Phosphoenolpyruvate => Oxaloacetate. Orthophosphate + Oxaloacetate <=> H2O + Phosphoenolpyruvate + CO2 (R00345, EC 4.1.1.31). Catalysed by phosphoenolpyruvate carboxylase: AL542_08450.
(7) Oxaloacetate => (S)-Malate. (S)-Malate + NAD+ <=> Oxaloacetate + NADH + H+ (R00342, EC 1.1.1.37). Catalysed by malate dehydrogenase: AL542_11605.
(8) (S)-Malate => L-Malyl-CoA. Reaction R01256. No gene is listed for this step.
(9) L-Malyl-CoA => Glyoxylate. Reaction R00473. No gene is listed for this step.
(10) Glyoxylate => Glycine. Reaction R00588 (AL542_07960), as in step 2 of module M00346.

## Formaldehyde assimilation, xylulose monophosphate pathway (module M00344, partly present)
(1) Formaldehyde => Glycerone. Reaction R01440. No gene is listed for this step.
(2) Glycerone => Glycerone phosphate. Reaction R01011. No gene is listed for this step.
(3) Glycerone phosphate <=> D-Fructose 1,6-bisphosphate. D-Fructose 1,6-bisphosphate <=> Glycerone phosphate + D-Glyceraldehyde 3-phosphate (R01068, EC 4.1.2.13). Catalysed by fructose-bisphosphate aldolase, class II: AL542_16840, AL542_06995.
(4) D-Fructose 1,6-bisphosphate => D-Fructose 6-phosphate. D-Fructose 1,6-bisphosphate + H2O <=> D-Fructose 6-phosphate + Orthophosphate (R00762, EC 3.1.3.11). Catalysed by fructose-1,6-bisphosphatase II: glpX (AL542_08540); fructose-1,6-bisphosphatase I: AL542_16850, AL542_11575.

## Further reactions
Acetate <=> Acetyl phosphate. ATP + Acetate <=> ADP + Acetyl phosphate (R00315, EC 2.7.2.1). Catalysed by acetate kinase: AL542_01175, AL542_13720.
Acetyl phosphate <=> Acetyl-CoA. Acetyl-CoA + Orthophosphate <=> CoA + Acetyl phosphate (R00230, EC 2.3.1.8). Catalysed by phosphate acetyltransferase: AL542_13715.
Acetate <=> Acetyl-CoA. ATP + Acetate + CoA <=> AMP + Diphosphate + Acetyl-CoA (R00235, EC 6.2.1.1). Catalysed by acetyl-CoA synthetase: acs (AL542_10915).
(2R)-3-Sulfolactate => 3-Sulfopyruvate. (2R)-3-Sulfolactate + NAD+ <=> 3-Sulfopyruvate + NADH + H+ (R07136, EC 1.1.1.37). Catalysed by malate dehydrogenase: AL542_11605.
D-Fructose 6-phosphate => D-Fructose 1,6-bisphosphate. ATP + D-Fructose 6-phosphate <=> ADP + D-Fructose 1,6-bisphosphate (R00756, EC 2.7.1.11). Catalysed by 6-phosphofructokinase 1: pfkA (AL542_08595).
Methanol => Formaldehyde. Methanol + 2 Ferricytochrome cL <=> Formaldehyde + 2 Ferrocytochrome cL + 2 H+ (R01146, EC 1.1.2.10). Catalysed by lanthanide-dependent methanol dehydrogenase: AL542_11475.
L-Serine => 5,10-Methylenetetrahydromethanopterin. L-Serine + 5,6,7,8-Tetrahydromethanopterin <=> 5,10-Methylenetetrahydromethanopterin + Glycine + H2O (R09099, EC 2.1.2.1). Catalysed by glycine hydroxymethyltransferase: glyA.
2-Phospho-D-glycerate <=> 3-Phospho-D-glycerate (R01518, EC 5.4.2.12). Catalysed by 2,3-bisphosphoglycerate-independent phosphoglycerate mutase: AL542_08620.
Formate => CO2. Formate + NAD+ <=> H+ + CO2 + NADH (R00519, EC 1.17.1.9). Catalysed by formate dehydrogenase major subunit: AL542_04230, AL542_00685; formate dehydrogenase iron-sulfur subunit: AL542_04225, AL542_00680; formate dehydrogenase subunit delta: AL542_00690; formate dehydrogenase subunit gamma: AL542_04220, AL542_00675.
Pyruvate => Phosphoenolpyruvate. ATP + Pyruvate + H2O <=> AMP + Phosphoenolpyruvate + Orthophosphate (R00199, EC 2.7.9.2). Catalysed by pyruvate, water dikinase: AL542_04040.
S-(Hydroxymethyl)glutathione => S-Formylglutathione. S-(Hydroxymethyl)glutathione + NAD+ <=> S-Formylglutathione + NADH + H+ (R06983, EC 1.1.1.284). Catalysed by S-(hydroxymethyl)glutathione dehydrogenase / alcohol dehydrogenase: AL542_05950.
S-Formylglutathione => Formate. S-Formylglutathione + H2O <=> Formate + Glutathione (R00527, EC 3.1.2.12). Catalysed by S-formylglutathione hydrolase: fghA (AL542_05955).
Trimethylamine N-oxide => Trimethylamine. Trimethylamine + 2 Ferricytochrome c + H2O <=> Trimethylamine N-oxide + 2 Ferrocytochrome c + 2 H+ (R02560, EC 1.7.2.3). Catalysed by trimethylamine-N-oxide reductase (cytochrome c): AL542_17755, torA (AL542_00075).

## Other genes on the map
AL542_17750: pentaheme c-type cytochrome TorC [K03532]
torC (AL542_00080): pentaheme c-type cytochrome TorC [K03532]
AL542_17760: molecular chaperone TorD [K03533]

## Modules complete in this genome
Serine biosynthesis, glycerate-3P => serine (M00020)
